Glycolysis in Thermococcus camini

Class: Carbohydrate degradation. Proteins placed by automatic annotation (unreviewed entries).

Sub-pathway: D-glyceraldehyde 3-phosphate and glycerone phosphate from D-glucose
Step 2 of 4: glucose-6-phosphate isomerase (EC 5.3.1.9). Genes: pgiA (TIRI35C_0587, A0A7G2D5K0)
  alpha-D-glucose 6-phosphate = beta-D-fructose 6-phosphate [RHEA:11816]

Sub-pathway: D-glyceraldehyde 3-phosphate from glycerone phosphate
Step 1 of 1: triose-phosphate isomerase (EC 5.3.1.1). Genes: tpiA (TIRI35C_2146, A0A7G2DBD1)
  D-glyceraldehyde 3-phosphate = dihydroxyacetone phosphate [RHEA:18585]

Sub-pathway: pyruvate from D-glyceraldehyde 3-phosphate
Step 1 of 5: glyceraldehyde-3-phosphate dehydrogenase (phosphorylating) (EC 1.2.1.12); glyceraldehyde-3-phosphate dehydrogenase (NAD(P)(+)) (phosphorylating) (EC 1.2.1.59). Genes: gap (TIRI35C_1030, A0A7G2D852)
  D-glyceraldehyde 3-phosphate + phosphate + NAD(+) = (2R)-3-phospho-glyceroyl phosphate + NADH + H(+) [RHEA:10300]
  D-glyceraldehyde 3-phosphate + phosphate + NADP(+) = (2R)-3-phospho-glyceroyl phosphate + NADPH + H(+) [RHEA:10296]
Step 2 of 5: phosphoglycerate kinase (EC 2.7.2.3). Genes: pgk (TIRI35C_1458, A0A7G2D8D1)
  (2R)-3-phosphoglycerate + ATP = (2R)-3-phospho-glyceroyl phosphate + ADP [RHEA:14801]
Step 3 of 5: phosphoglycerate mutase (2,3-diphosphoglycerate-dependent) (EC 5.4.2.11); phosphoglycerate mutase (2,3-diphosphoglycerate-independent) (EC 5.4.2.12). Genes: apgM (TIRI35C_0813, A0A7G2D9W0)
  (2R)-2-phosphoglycerate = (2R)-3-phosphoglycerate [RHEA:15901]
Step 4 of 5: phosphopyruvate hydratase (EC 4.2.1.11). Genes: eno (TIRI35C_2119, A0A7G2DDP3)
  (2R)-2-phosphoglycerate = phosphoenolpyruvate + H2O [RHEA:10164]
Step 5 of 5: pyruvate kinase (EC 2.7.1.40). Genes: pki (TIRI35C_1199, A0A7G2D7E3)
  pyruvate + ATP = phosphoenolpyruvate + ADP + H(+) [RHEA:18157]

Not placed at a step:
Member: ADP-specific glucose/glucosamine kinase (EC 2.7.1.147). Genes: glkA (TIRI35C_0588, A0A7G2D6U7)
  D-glucose + ADP = D-glucose 6-phosphate + AMP + H(+) [RHEA:11460]
  D-glucosamine + ADP = D-glucosamine 6-phosphate + AMP + H(+) [RHEA:62084]
Member: ADP-specific phosphofructokinase (EC 2.7.1.146). Genes: pfkC (TIRI35C_1487, A0A7G2DBW2)
  beta-D-fructose 6-phosphate + ADP = beta-D-fructose 1,6-bisphosphate + AMP + H(+) [RHEA:20105]
Other members. Genes: TIRI35C_0474 (A0A7G2D5C4)
